Lactobacillus nantensis DSM 16982 (Tjmoutinho/Lactobacillus): Retinol metabolism
Organism: Companilactobacillus nantensis
4 reactions and 6 genes.
The model file names no subsystems; reactions are grouped by the subsystem or pathway that their identifiers have in BiGG, VMH, KEGG or MetaCyc, so a group may be only a fragment of its pathway.

1. Palmitoyl-CoA:retinol O-acyltransferase, EC 2.3.1.76
   Palmitoyl-CoA + Retinol ⇌ CoA + Retinol palmitate  (cytosol)
   Genes: 1423774_._3_._peg_._1457

2. Acyl-CoA:retinol O-acyltransferase, EC 2.3.1.76
   Retinol + Acyl-CoA ⇌ CoA + H+ + Retinyl ester  (cytosol)
   Genes: 1423774_._3_._peg_._1457

3. Retinol:NAD+ oxidoreductase, EC 1.1.1.1, 1.1.1.105
   NAD + Retinol ⇌ NADH + H+ + Retinal  (cytosol)
   Genes: 1423774_._3_._peg_._1011 or 1423774_._3_._peg_._138 or 1423774_._3_._peg_._1521 or 1423774_._3_._peg_._2395 or 1423774_._3_._peg_._2582

4. Palmitoyl-CoA:retinol O-acyltransferase, EC 2.3.1.76
   Palmitoyl-CoA + 11-cis-Retinol ⇌ CoA + 11-cis-Retinyl palmitate  (cytosol)
   Genes: 1423774_._3_._peg_._1457

Genes: 1423774_._3_._peg_._1457, 1423774_._3_._peg_._1011, 1423774_._3_._peg_._138, 1423774_._3_._peg_._1521, 1423774_._3_._peg_._2395, 1423774_._3_._peg_._2582